EMBL GEMs Hyphomonas oceanitis SCH89, a genome-scale metabolic model of Hyphomonas oceanitis SCH89: subsystems with one or two reactions
The model file names no subsystems; reactions are grouped by the subsystem or pathway that their identifiers have in BiGG, VMH, KEGG or MetaCyc, so a group may be only a fragment of its pathway.

Benzoate degradation
- CoA + 3-Oxoadipyl-CoA -> Acetyl-CoA + Succinyl-CoA in the cytosol. 3-oxoadipyl-CoA thiolase (EC 2.3.1.174), encoded by WP_035534637.1 or WP_035539607.1 or WP_035541378.1.

Urea cycle and metabolism of amino groups
- 4-Aminobutanal + H2O + NADP+ -> 4-Aminobutanoate + 2 H+ + NADPH in the cytosol. 4-Aminobutyraldehyde:NAD+ oxidoreductase (EC 1.2.1.3), encoded by WP_035536114.1.

Aminosugars metabolism
- N-Acetyl-D-glucosamine 6-phosphate <-> N-Acetyl-D-glucosamine 1-phosphate in the cytosol. Phosphoacetylglucosamine mutase (EC 5.4.2.3), no gene assigned.

Carbohydrate Metabolism
- (S)-2-Acetolactate + H+ -> CO2 + R Acetoin in the cytosol. Acetolactate decarboxylase (EC 4.1.1.5), no gene assigned.

Propanoate metabolism
- ATP + CoA + Propionate (n-C3:0) -> AMP + Propanoyl-CoA + Diphosphate in the cytosol. Acetyl-CoA synthase (propionate) (EC 6.2.1.17), encoded by WP_035541361.1.
- ATP + Bicarbonate + Propanoyl-CoA -> ADP + H+ + (S)-Methylmalonyl-CoA + Phosphate in the cytosol. Propionyl-CoA carboxylase (EC 6.4.1.3), encoded by WP_035536611.1.

Nucleotide Metabolism
- AMP + Inorganic triphosphate <-> ADP + Diphosphate in the cytosol. Adenylate kinase (Inorganic triphosphate) (EC 2.7.4.3), encoded by WP_034738442.1.
- ATP + Ammonium + UTP -> ADP + CTP + 2 H+ + Phosphate in the cytosol. CTP synthase  NH3 (EC 6.3.4.2), encoded by WP_035540533.1.

Nucleotides
- DAMP + DATP <-> 2 DADP in the cytosol. Adenylate kinase (d form), encoded by WP_034738442.1.
- ATP + H+ + Sulfate -> Adenosine 5'-phosphosulfate + Diphosphate in the cytosol. Sulfate adenylyltransferase (EC 2.7.7.4), encoded by WP_035539415.1 and WP_035539456.1.

Coenzymes and prosthetic groups
- 5-amino-1-(5-phospho-D-ribosyl)imidazole + H2O -> 4-Amino-5-hydroxymethyl-2-methylpyrimidine + Glycolaldehyde + 0.5 O2 + Phosphate in the cytosol. 4 amino 5 hydroxymethyl 2 methylpyrimidine synthetase, encoded by WP_035537649.1.

Purine metabolism (De novo)
- 5-amino-1-(5-phospho-D-ribosyl)imidazole + ATP + CO2 + H2O -> 5-amino-1-(5-phospho-D-ribosyl)imidazole-4-carboxylate + ADP + 2 H+ + Phosphate in the cytosol. Phosphoribosylaminoimidazole carboxylase  ATP dependent, encoded by WP_035536436.1 and WP_084146148.1.

IMP Biosynthesis
- 5-amino-1-(5-phospho-D-ribosyl)imidazole + CO2 <-> 5-amino-1-(5-phospho-D-ribosyl)imidazole-4-carboxylate + H+ in the cytosol. Phosphoribosylaminoimidazole carboxylase (EC 4.1.1.21), encoded by WP_035536436.1 and WP_084146148.1.

TCA cycle
- NAD+ + Dihydrolipoamide -> H+ + NADH + Lipoamide in the cytosol. Pyruvate dehydrogenase (dihydrolipoamide dehydrogenase) reversible (EC 1.8.1.4), encoded by WP_035536382.1 or WP_035538267.1 or WP_035539105.1.
- 2-Oxoglutarate + H+ + Lipoamide <-> CO2 + S Succinyldihydrolipoamide in the cytosol. Oxoglutarate dehydrogenase (lipoamide) (EC 1.2.4.2), encoded by WP_035534996.1.

Stickland Reaction
- 2-Oxoglutarate + D-Alanine <-> D-Glutamate + Pyruvate in the cytosol. D-alanine transaminase (EC 2.6.1.21), encoded by WP_084146249.1.

Glycerolipid metabolism
- D-Glyceraldehyde + H+ + NADPH -> Glycerol + NADP+ in the cytosol. Alcohol dehydrogenase  glycerol  NADP (EC 1.1.1.72), encoded by WP_035537698.1 or WP_035538409.1.
- D-Glyceraldehyde + H2O + NAD+ -> (R)-Glycerate + 2 H+ + NADH in the cytosol. D-Glyceraldehyde dehydrogenase (EC 1.2.1.3), encoded by WP_035536114.1 or WP_035540725.1.

Purine metabolism
- Allantoin [extracellular space] + H+ [extracellular space] <-> Allantoin [cytosol] + H+ [cytosol]. Allantoin transport in via proton symport, no gene assigned.
- Guanosine + H2O -> Guanine + D-Ribose in the cytosol. Gnnuc (EC 3.2.2.8), encoded by WP_035538857.1.

Cellulose Metabolism
- 2 H2O + Cellulose (n=6 repeating units) -> 3 Cellobiose in the cytosol. Celluase, no gene assigned.

Alternate Carbon and Nitrogen source, Amines and Polyamines Metabolism
- H2O + Choline sulfate -> Choline + H+ + Sulfate in the cytosol. CHOLINE-SULFATASE-RXN (EC 3.1.6.6), encoded by WP_035536587.1.

Membrane bioenergetics
- 4 H+ [cytosol] + 0.5 O2 [cytosol] + Menaquinol 7 [cytosol] -> H2O [cytosol] + 4 H+ [extracellular space] + Menaquinone 7 [cytosol]. Menauinol oxidase  72 protons, no gene assigned.
- H+ + NADH + Menaquinone 7 -> NAD+ + Menaquinol 7 in the cytosol. NADH dehydrogenase  Menaquinone 7  no proton, encoded by WP_084146406.1.

Riboflavin metabolism
- GTP + 3 H2O -> Formate + 2 H+ + Diphosphate + 2 5 Diamino 6 hydroxy 4 5 phosphoribosylamino pyrimidine in the cytosol. GTP cyclohydrolase II, encoded by WP_035541340.1.
- H+ + H2O + 2 5 Diamino 6 hydroxy 4 5 phosphoribosylamino pyrimidine -> 5-Amino-6-(5'-phosphoribosylamino)uracil + Ammonium in the cytosol. Diaminohydroxyphosphoribosylaminopyrimidine deaminase, encoded by WP_084146274.1.

Fatty acid synthesis
- 3 H+ + Malonyl-[acyl-carrier protein] + 2 NADPH + Octadecanoyl-ACP (n-C18:0ACP) -> Acyl carrier protein + CO2 + H2O + 2 NADP+ + Eicosanoyl-ACP (n-C20:0) in the cytosol. Fatty acid biosynthesis (n-C20:0), no gene assigned.

One carbon pool by folate
- 5,6,7,8-Tetrahydrofolate + S Aminomethyldihydrolipoylprotein -> 5,10-Methylenetetrahydrofolate + Ammonium + Dihydrolipolprotein in the cytosol. Glycine cleavage complex (EC 2.1.2.10), no gene assigned.

Glucan Metabolism
- 3 H2O + Beta-1,3/1,4-glucan (Barley, n=4, Glc beta1->3,4 Glc) -> 4 D-Glucose in the cytosol. Glucan hydrolysis by beta-1,4- and beta-1,3 glucosidase, encoded by WP_051624920.1 or WP_051625051.1 or WP_084146356.1.
- 5 H2O + Beta-1,3/1,4-glucan (Barley, n=6, Glc beta1->3,4 Glc) -> 6 D-Glucose in the cytosol. Glucan hydrolysis by beta-1,4- and beta-1,3 glucosidase, encoded by WP_051624920.1 or WP_051625051.1 or WP_084146356.1.

Glyoxylate and dicarboxylate metabolism
- Glycine + H2O + O2 -> Glyoxylate + Hydrogen peroxide + Ammonium in the cytosol. Glycine oxidase (EC 1.4.3.19, 1.4.3.3), encoded by WP_051624602.1.
- Glyoxylate + H2O + NAD+ -> 2 H+ + NADH + Oxalate in the cytosol. Glyoxylate oxidase, encoded by WP_035536114.1 or WP_035540725.1.

Glyoxylate Metabolism
- ATP + (R)-Glycerate -> 3-Phospho-D-glycerate + ADP + H+ in the cytosol. Glycerate kinase (EC 2.7.1.31), encoded by WP_051624538.1.

Calvin cycle/Pentose phosphate pathway
- (R)-S-Lactoylglutathione <-> Reduced glutathione + Methylglyoxal in the cytosol. Glyoxalase I; Ni-dependent (EC 4.4.1.5), no gene assigned.

Glutathione metabolism
- 2 Reduced glutathione + Hydrogen peroxide -> Oxidized glutathione + 2 H2O in the cytosol. Glutathione peridoxase (EC 1.11.1.9), encoded by WP_035536770.1.
- ATP + 2 H2O + 5-Oxoproline -> ADP + L-Glutamate + H+ + Phosphate in the cytosol. 5-Oxoproline amidohydrolase (ATP-hydrolysing) (ir) (EC 3.5.2.9), no gene assigned.

Putative Transporters
- 3-(3-hydroxy-phenyl)propionate [extracellular space] + H+ [extracellular space] <-> 3-(3-hydroxy-phenyl)propionate [cytosol] + H+ [cytosol]. 3-(3-hydroxyphenyl)propionate transport via proton symport, reversible, no gene assigned.
- H+ [extracellular space] + Phenylpropanoate [extracellular space] <-> H+ [cytosol] + Phenylpropanoate [cytosol]. 3-phenylpropionate transport via proton symport, reversible, no gene assigned.

Energy Metabolism
- 2 H2 + NADP+ + Ferredoxin (oxidized form 4:2) <-> 3 H+ + NADPH + Ferredoxin (reduced form 4:2) in the cytosol. Ferredoxin NADPH linked hydrogenase, no gene assigned.

Channel-type facilitator
- Potassium [cytosol] + H+ [extracellular space] -> H+ [cytosol] + Potassium [extracellular space]. Potassium transport out via proton antiport, encoded by WP_035537037.1 or WP_035537040.1 or WP_051624606.1 or WP_084146181.1.

Anaplerotic Pathway
- Menaquinol 8 + 2 Pyruvate + Dihydrolipoyl carrier protein LarG <-> 2 D-Lactate + Menaquinone 8 + Lipoyl carrier protein LarG in the cytosol. Lactate dehydrogenase, no gene assigned.

Laminarine Metabolism
- H2O + Laminaribiose -> 2 D-Glucose in the cytosol. Laminaribiase, encoded by WP_051625051.1 or WP_084146356.1.
- 14 H2O + Laminarin (n=30 repeat units, beta -1,3 glc) -> 15 Laminaribiose in the extracellular space. Laminarinase (extracellular), encoded by WP_051624920.1.

Fructose and mannose metabolism
- GTP + H+ + D-Mannose 1-phosphate -> GDP-D-mannose + Diphosphate in the cytosol. Mannose 1 phosphate guanylyltransferase (EC 2.7.7.13), encoded by WP_035537194.1.
- NAD+ + D-Sorbitol -> D-Fructose + H+ + NADH in the cytosol. D sorbitol dehydrogenase  D fructose producing (EC 1.1.1.15), encoded by WP_035538041.1.

Photosynthesis
- H+ + NADPH + 0.5 O2 -> H2O + NADP+ in the cytosol. Mehler reaction (EC 1.6.3.2), encoded by WP_035539927.1.

Inositol phosphate metabolism
- D-Glucose 6-phosphate -> 1D-myo-Inositol 1-phosphate in the cytosol. Myo Inositol 1 phosphate synthase (EC 5.5.1.4), no gene assigned.

Inositol Metabolism
- CoA + Malonate semialdehyde + NAD+ -> Acetyl-CoA + CO2 + NADH in the cytosol. Methylmalonate-semialdehyde dehydrogenase (malonic semialdehyde) (EC 1.2.1.27), encoded by WP_035540076.1.

Other
- H+ + Ammonia <-> Ammonium in the cytosol. Ammomnium proton dissociation, spontaneous (no gene).

Biomass and maintenance functions
- ATP + H2O -> ADP + H+ + Phosphate in the cytosol. Nucleoside-triphosphatase (ATP) (EC 3.6.4.9), encoded by WP_035537629.1 or WP_035537695.1.
- ATP + H2O -> ADP + H+ + Phosphate in the cytosol. ATP maintenance requirement (EC 3.6.1.15, 3.6.1.3, 3.6.1.5), spontaneous (no gene).

Gluconeogenesis
- H+ + Pyruvate + Lipoamide -> CO2 + S-Acetyldihydrolipoamide in the cytosol. Pyruvate dehydrogenase (lipoamide) (EC 1.2.4.1), encoded by WP_035539105.1.
- CoA + S-Acetyldihydrolipoamide <-> Acetyl-CoA + Dihydrolipoamide in the cytosol. Pyruvate dehydrogenase (dihydrolipoamide) reversible (EC 2.3.1.12), no gene assigned.

Respiration
- ATP + Diphosphate -> ADP + Inorganic triphosphate in the cytosol. Polyphosphate kinase, encoded by WP_035537929.1 or WP_035540579.1.
- ATP + Phosphate -> ADP + Diphosphate in the cytosol. Polyphosphate kinase, encoded by WP_035540579.1.

Nucleotides and nucleic acids
- ATP + N2-Formyl-N1-(5-phospho-D-ribosyl)glycinamide + L-Glutamine + H2O -> ADP + 2-(Formamido)-N1-(5-phospho-D-ribosyl)acetamidine + L-Glutamate + 2 H+ + Phosphate in the cytosol. Phosphoribosylformylglycinamidine synthase (EC 6.3.5.3), encoded by WP_035540432.1 and WP_035540589.1 and WP_035540590.1.

Vitamin B6 metabolism
- O2 + Pyridoxine -> Hydrogen peroxide + Pyridoxal in the cytosol. Pyridoxine oxidase (EC 1.4.3.5), encoded by WP_035540150.1 or WP_035541088.1.

Pyridoxine Metabolism
- 2 Hydrogen peroxide + Pyridoxamine -> 2 H2O + Ammonium + 0.5 O2 + Pyridoxal in the cytosol. Pyridoxal oxidase (EC 1.4.3.5), encoded by WP_035540150.1.

Galactose metabolism
- H2O + Raffinose -> D-Galactose + Sucrose in the cytosol. Raffinose galactohydrolase (EC 3.2.1.22), no gene assigned.

Pentose and glucuronate interconversions
- H+ [extracellular space] + Ribitol [extracellular space] -> H+ [cytosol] + Ribitol [cytosol]. Ribitol transport in via proton symporter, no gene assigned.
- NAD+ + Ribitol <-> H+ + NADH + D-Ribulose in the cytosol. Ribitol dehydrogenase (EC 1.1.1.56), no gene assigned.

Secondary transporters
- H+ [extracellular space] + D-Sorbitol [extracellular space] -> H+ [cytosol] + D-Sorbitol [cytosol]. D sorbitol transport in via proton symport, encoded by WP_084146354.1.

Cofactor Metabolism
- Isochorismate + Succinic semialdehyde -> 2-Succinyl-6-hydroxy-2,4-cyclohexadiene-1-carboxylate + Pyruvate in the cytosol. SHCHCS, no gene assigned.

Cofactor and Prosthetic Group Metabolism
- Hydrogen peroxide + Reduced thioredoxin -> 2 H2O + Oxidized thioredoxin in the cytosol. Hydrogen peroxide reductase (thioredoxin) (EC 1.11.1.16), encoded by (WP_035537193.1 and WP_035540407.1) or (WP_035538421.1 and WP_035540407.1).